Aromatic Acid Breakdown in Caldanaerobius fijiensis DSM 17918
Subsystem of EMBL GEMs Caldanaerobius fijiensis DSM 17918, a genome-scale metabolic model of Caldanaerobius fijiensis DSM 17918. It holds 3 reactions and 2 genes.
The model file names no subsystems; reactions are grouped by the subsystem or pathway that their identifiers have in BiGG, VMH, KEGG or MetaCyc, so a group may be only a fragment of its pathway.

1. HPA permease
   H+ [periplasm] + 3 Hydroxyphenylacetic acid [periplasm] → H+ [cytosol] + 3 Hydroxyphenylacetic acid [cytosol]
   Genes: WP_073344251.1

2. HPA monooxygenase, EC 1.14.14.9
   H+ + Nicotinamide adenine dinucleotide - reduced + O2 + 3 Hydroxyphenylacetic acid → H2O + Nicotinamide adenine dinucleotide + 3-4-Dihydroxyphenylacetate  (cytosol)

3. Phenylacetic acid transport via outer membrane porin
   Phenylacetic acid [extracellular space] ⇌ Phenylacetic acid [periplasm]
   Genes: WP_073345420.1